Organism: Tortispora caseinolytica NRRL Y-17796. Proteins placed by automatic annotation (unreviewed entries).

Sub-pathway: L-glutamate from 2-oxoglutarate and L-glutamine (NAD(+) route)
Step 1 of 1: glutamate synthase (NADH) (EC 1.4.1.14). Genes: CANCADRAFT_31714 (A0A1E4TGN6)
  2 L-glutamate + NAD(+) = L-glutamine + 2-oxoglutarate + NADH + H(+) [RHEA:13753]

Pathway: L-glutamate biosynthesis via GLT pathway (amino-acid biosynthesis) in Tortispora caseinolytica NRRL Y-17796.
